A KEGG organism pathway
Organism: Gymnodraco acuticeps (Eukaryotes > Animals > Fishes > other Teleostei)
Genes are placed on KEGG's reference pathway by orthology. The organism may not use every step.

[Genes]
mcm7 (117541098): DNA replication licensing factor MCM7 [K02210; EC 5.6.2.3]
mcm4 (117558472): LOW QUALITY PROTEIN: DNA replication licensing factor MCM4 [K02212; EC 5.6.2.3]
pola1 (117536288): DNA polymerase alpha subunit A [K02320; EC 2.7.7.7]
pola2 (117543506): DNA polymerase alpha subunit B [K02321]
pole (117535774): DNA polymerase epsilon catalytic subunit A [K02324; EC 2.7.7.7]
pole2 (117556411): DNA polymerase epsilon subunit 2 isoform X1 [K02325; EC 2.7.7.7]
pole3 (117557822): DNA polymerase epsilon subunit 3 [K02326; EC 2.7.7.7]
pold1 (117544104): DNA polymerase delta catalytic subunit [K02327; EC 2.7.7.7]
pold2 (117543893): DNA polymerase delta subunit 2 [K02328]
mcm2 (117542259): DNA replication licensing factor MCM2 [K02540; EC 5.6.2.3]
mcm3 (117554354): DNA replication licensing factor MCM3 [K02541; EC 5.6.2.3]
mcm6 (117556664): DNA replication licensing factor MCM6 [K02542; EC 5.6.2.3]
prim1 (117543074): DNA primase small subunit [K02684; EC 2.7.7.102]
prim2 (117536859): DNA primase large subunit [K02685]
ssbp1 (117552451): single-stranded DNA-binding protein, mitochondrial [K03111]
rnaseh1 (117537837): ribonuclease HI [K03469; EC 3.1.26.4]
pold3 (117552642): DNA polymerase delta subunit 3 [K03504]
pold4 (117556495): DNA polymerase delta subunit 4 isoform X1 [K03505]
fen1 (117543668): flap endonuclease 1 [K04799; EC 3.1.-.-]
zgc:110269 (117545496): probable flap endonuclease 1 homolog isoform X1 [K04799; EC 3.1.-.-]
pcna (117561313): proliferating cell nuclear antigen [K04802]
rpa1 (117533891): replication protein A 70 kDa DNA-binding subunit [K07466]
117534433: replication protein A 70 kDa DNA-binding subunit-like isoform X1 [K07466]
117557341: LOW QUALITY PROTEIN: replication protein A 32 kDa subunit-like [K10739]
117557681: replication protein A 32 kDa subunit-like [K10739]
117559994: replication protein A 32 kDa subunit-like [K10739]
rpa3 (117558048): replication protein A 14 kDa subunit [K10740]
dna2 (117551409): DNA replication ATP-dependent helicase/nuclease Dna2 [K10742; EC 5.6.2.3, 3.1.-.-]
rnaseh2a (117537900): ribonuclease H2 subunit A [K10743; EC 3.1.26.4]
rnaseh2b (117544592): ribonuclease H2 subunit B [K10744]
rnaseh2c (117543513): ribonuclease H2 subunit C [K10745]
lig1 (117540943): DNA ligase 1 [K10747; EC 6.5.1.1, 6.5.1.6, 6.5.1.7]
rfc1 (117543361): replication factor C subunit 1 isoform X1 [K10754]
rfc2 (117541477): replication factor C subunit 2 [K10755]
rfc4 (117558990): replication factor C subunit 4 [K10755]
rfc3 (117540589): replication factor C subunit 3 [K10756]
rfc5 (117552112): replication factor C subunit 5 [K10756]

Name of this pathway: DNA replication - Gymnodraco acuticeps
KEGG pathway gacu03030
Class: Genetic Information Processing > Replication and repair
